Organism: Halomonas organivorans. Proteins placed by automatic annotation (unreviewed entries).

Member: glycine hydroxymethyltransferase (EC 2.1.2.1). Genes: glyA (FHR96_002988, A0A7W5G730), glyA (FHR96_003797, A0A7W5G7F7)
  (6R)-5,10-methylene-5,6,7,8-tetrahydrofolate + glycine + H2O = (6S)-5,6,7,8-tetrahydrofolate + L-serine [RHEA:15481]
Member: methylenetetrahydrofolate reductase (NADH) (EC 1.5.1.54); methylenetetrahydrofolate reductase [NAD(P)H] (EC 1.5.1.20). Genes: FHR96_001678 (A0A7W5G567), FHR96_004342 (A0A7W5G7P0)
  (6S)-5-methyl-5,6,7,8-tetrahydrofolate + NAD(+) = (6R)-5,10-methylene-5,6,7,8-tetrahydrofolate + NADH + H(+) [RHEA:19821]
Member: formate--tetrahydrofolate ligase (EC 6.3.4.3). Genes: fhs (FHR96_001207, A0A7W5G4T4)
  (6S)-5,6,7,8-tetrahydrofolate + formate + ATP = (6R)-10-formyltetrahydrofolate + ADP + phosphate [RHEA:20221]
Member: methylenetetrahydrofolate dehydrogenase (NADP(+)) (EC 1.5.1.5); methenyltetrahydrofolate cyclohydrolase (EC 3.5.4.9). Genes: folD (FHR96_001668, A0A7W5BXU9)
  (6R)-5,10-methylene-5,6,7,8-tetrahydrofolate + NADP(+) = (6R)-5,10-methenyltetrahydrofolate + NADPH [RHEA:22812]
  (6R)-5,10-methenyltetrahydrofolate + H2O = (6R)-10-formyltetrahydrofolate + H(+) [RHEA:23700]
Member: methenyltetrahydrofolate cyclohydrolase (EC 3.5.4.9); methylenetetrahydrofolate dehydrogenase (NADP(+)) (EC 1.5.1.5). Genes: folD (FHR96_001676, A0A7W5G5C3)
  (6R)-5,10-methenyltetrahydrofolate + H2O = (6R)-10-formyltetrahydrofolate + H(+) [RHEA:23700]
  (6R)-5,10-methylene-5,6,7,8-tetrahydrofolate + NADP(+) = (6R)-5,10-methenyltetrahydrofolate + NADPH [RHEA:22812]

Pathway: tetrahydrofolate interconversion (one-carbon metabolism) in Halomonas organivorans.
